# Carbohydrate metabolism > starch metabolism > biosynthesis > starch synthase activities > starch synthase (SSIII)

Organism: Asparagus officinalis
Source: MapMan bin assignment (PLAZA 5.0)

Genes assigned to this bin (1):
- evm.TU.AsparagusV1_06.170.V1.1

Identifier: 3.2.2.4.3
Parent bin: Carbohydrate metabolism > starch metabolism > biosynthesis > starch synthase activities
